Histidine metabolism in Desulfovibrio gracilis DSM 16080
Subsystem of EMBL GEMs Desulfovibrio gracilis DSM 16080, a genome-scale metabolic model of Desulfovibrio gracilis DSM 16080. It holds 10 reactions and 10 genes.
The model file names no subsystems; reactions are grouped by the subsystem or pathway that their identifiers have in BiGG, VMH, KEGG or MetaCyc, so a group may be only a fragment of its pathway.

reaction | equation | compartment | EC | gene rule | PMID
PRPPS: Phosphoribosylpyrophosphate synthetase | ATP + Alpha-D-Ribose 5-phosphate ⇌ AMP + H+ + 5-Phospho-alpha-D-ribose 1-diphosphate | cytosol | 2.7.6.1 | WP_078716035.1 | -
ATPPRT: ATP phosphoribosyltransferase | ATP + 5-Phospho-alpha-D-ribose 1-diphosphate → Diphosphate + 1-(5-Phosphoribosyl)-ATP | cytosol | 2.4.2.17 | WP_078718445.1 | -
PRATPP: Phosphoribosyl-ATP pyrophosphatase | H2O + 1-(5-Phosphoribosyl)-ATP → H+ + Diphosphate + 1-(5-Phosphoribosyl)-AMP | cytosol | 3.6.1.31 | - | -
PRAMPC: Phosphoribosyl-AMP cyclohydrolase | H2O + 1-(5-Phosphoribosyl)-AMP → 1-(5-Phosphoribosyl)-5-[(5-phosphoribosylamino)methylideneamino]imidazole-4-carboxamide | cytosol | 3.5.4.19 | WP_078718444.1 | -
PRMICI: 1-(5-phosphoribosyl)-5-[(5-phosphoribosylamino)methylideneamino)imidazole-4-carboxamide isomerase | 1-(5-Phosphoribosyl)-5-[(5-phosphoribosylamino)methylideneamino]imidazole-4-carboxamide ⇌ 5-[(5-phospho-1-deoxyribulos-1-ylamino)methylideneamino]-1-(5-phosphoribosyl)imidazole-4-carboxamide | cytosol | 5.3.1.16 | WP_078715612.1 | -
IG3PS: Imidazole-glycerol-3-phosphate synthase | L-Glutamine + 5-[(5-phospho-1-deoxyribulos-1-ylamino)methylideneamino]-1-(5-phosphoribosyl)imidazole-4-carboxamide → 5-Amino-1-(5-Phospho-D-ribosyl)imidazole-4-carboxamide + D-erythro-1-(Imidazol-4-yl)glycerol 3-phosphate + L-Glutamate + H+ | cytosol | 4.1.3.- | WP_078717578.1 or WP_078717579.1 or (WP_078717578.1 and WP_078717579.1) | -
IGPDH: Imidazoleglycerol-phosphate dehydratase | D-erythro-1-(Imidazol-4-yl)glycerol 3-phosphate → H2O + 3-(Imidazol-4-yl)-2-oxopropyl phosphate | cytosol | 4.2.1.19 | WP_078715614.1 | -
HSTPT: Histidinol-phosphate transaminase | L-Glutamate + 3-(Imidazol-4-yl)-2-oxopropyl phosphate → 2-Oxoglutarate + L-Histidinol phosphate | cytosol | 2.6.1.9 | WP_078715991.1 | -
HISTP: Histidinol-phosphatase | H2O + L-Histidinol phosphate → L-Histidinol + Phosphate | cytosol | 3.1.3.15 | WP_078715614.1 or WP_078716771.1 | -
HISTD: Histidinol dehydrogenase | H2O + L-Histidinol + 2 NAD+ → 3 H+ + L-Histidine + 2 NADH | cytosol | 1.1.1.23 | WP_078716618.1 | -

Genes: WP_078718445.1, WP_078716618.1, WP_078715614.1, WP_078716771.1, WP_078715991.1, WP_078717578.1, WP_078717579.1, WP_078718444.1, WP_078715612.1, WP_078716035.1